Pathway: Mismatch repair - Paenibacillus glucanolyticus
KEGG pathway pglu03430
Organism: Paenibacillus glucanolyticus (Prokaryotes > Bacteria > Bacilli > Paenibacillus)
The steps and any description are KEGG's general ones. This genome's genes are matched to them by orthology.
Only part of this genome's gene assignments is listed here.
Class: Genetic Information Processing > Replication and repair

[Genes]
* A3958_02380: DNA polymerase III subunit alpha [K02337; EC 2.7.7.7]
* A3958_17200: DNA polymerase III subunit delta [K02340; EC 2.7.7.7]
* A3958_20325: DNA mismatch repair protein MutL [K03572]
* polC (A3958_25585): DNA polymerase III subunit alpha, Gram-positive type [K03763; EC 2.7.7.7]
